Organism: Bradyrhizobium lablabi. Proteins placed by automatic annotation (unreviewed entries).

Sub-pathway: L-tryptophan from chorismate
Step 1 of 5: anthranilate synthase (EC 4.1.3.27). Genes: CQ14_31640 (A0A0R3MJ00), SAMN05444159_5615 (A0A1M6ZQ02)
  chorismate + L-glutamine = anthranilate + pyruvate + L-glutamate + H(+) [RHEA:21732]
Step 2 of 5: anthranilate phosphoribosyltransferase (EC 2.4.2.18). Genes: trpD (CQ14_32275, A0A0R3MZ34), trpD (CQ14_40130, A0A0R3N083), trpD (SAMN05444159_7353, A0A1M7F1M5)
  N-(5-phospho-beta-D-ribosyl)anthranilate + diphosphate = 5-phospho-alpha-D-ribose 1-diphosphate + anthranilate [RHEA:11768]
Step 3 of 5: phosphoribosylanthranilate isomerase (EC 5.3.1.24). Genes: trpF (CQ14_12255, A0A0R3MGU5), trpF (SAMN05444159_3784, A0A1M6U461)
  N-(5-phospho-beta-D-ribosyl)anthranilate = 1-(2-carboxyphenylamino)-1-deoxy-D-ribulose 5-phosphate [RHEA:21540]
Step 4 of 5: indole-3-glycerol-phosphate synthase (EC 4.1.1.48). Genes: trpC (CQ14_40135, A0A0R3MZI3), trpC (CQ14_32280, A0A0R3N165), trpC (SAMN05444159_7352, A0A1M7F1I7)
  1-(2-carboxyphenylamino)-1-deoxy-D-ribulose 5-phosphate + H(+) = (1S,2R)-1-C-(indol-3-yl)glycerol 3-phosphate + CO2 + H2O [RHEA:23476]
Step 5 of 5: tryptophan synthase (EC 4.2.1.20). Genes: trpB (CQ14_12250, A0A0R3MCM1), trpA (CQ14_12245, A0A0R3MI45), trpB (SAMN05444159_3783, A0A1M6U410), trpA (SAMN05444159_3782, A0A1M6U496)
  (1S,2R)-1-C-(indol-3-yl)glycerol 3-phosphate + L-serine = D-glyceraldehyde 3-phosphate + L-tryptophan + H2O [RHEA:10532]

Pathway: L-tryptophan biosynthesis (amino-acid biosynthesis) in Bradyrhizobium lablabi.
